Protein pupylation in Spelaeicoccus albus

Class: Protein modification. Proteins placed by automatic annotation (unreviewed entries).

Other members. Genes: pafA (BJY26_002718, A0A7Z0D3W9)
